# Cell cycle organisation > mitosis and meiosis > meiotic recombination > meiotic crossover > RTR Holliday junction dissolution complex > non-catalytic component RMI1

Organism: Davidia involucrata
Source: MapMan bin assignment (PLAZA 5.0)

Genes assigned to this bin (1):
- Dinv11193

Identifier: 13.3.5.5.3.3
Parent bin: Cell cycle organisation > mitosis and meiosis > meiotic recombination > meiotic crossover > RTR Holliday junction dissolution complex
